MapMan bin: Protein homeostasis > ubiquitin-proteasome system > 26S proteasome > 20S core particle > alpha-type components > component alpha type-1
Species: Aegilops tauschii
Database: MapMan bin assignment (PLAZA 5.0)
Identifier: 19.2.5.1.1.1
Parent bin: Protein homeostasis > ubiquitin-proteasome system > 26S proteasome > 20S core particle > alpha-type components

Genes assigned to this bin (1):
- AET4Gv20716200
